Organism: Ktedonobacterales bacterium, genome GCA_030167145.1 (Chloroflexota); 3 of 3 orthologous groups of one pathway present.

- ThrB, Homoserine kinase (COG0083; EC 2.7.1.39): OJF49_004485 (WIG61737.1, 333 aa)
  L-homoserine + ATP = O-phospho-L-homoserine + ADP + H(+)
- SrkA, Homoserine kinase (COG2334; EC 2.7.1.39): OJF49_001348 (WIG58602.1, 361 aa), OJF49_003018 (WIG60270.1, 371 aa), OJF49_003965 (WIG61217.1, 1029 aa), OJF49_004339 (WIG61591.1, 336 aa)
  L-homoserine + ATP = O-phospho-L-homoserine + ADP + H(+)
- ThrC, Threonine synthase (COG0498; EC 4.2.3.1): OJF49_000836 (WIG58091.1, 399 aa), OJF49_004484 (WIG61736.1, 439 aa)
  O-phospho-L-homoserine + H2O = L-threonine + phosphate

Pathway or system: Threonine biosynthesis.
